Aromatic Compound degradation in Marinobacter zhejiangensis CGMCC 1 7061
Subsystem of EMBL GEMs Marinobacter zhejiangensis CGMCC 1 7061, a genome-scale metabolic model of Marinobacter zhejiangensis CGMCC 1 7061. It holds 5 reactions and 2 genes.
The model file names no subsystems; reactions are grouped by the subsystem or pathway that their identifiers have in BiGG, VMH, KEGG or MetaCyc, so a group may be only a fragment of its pathway.

1. Benzoylsuccinyl-CoA thiolase (BSCT)
   CoA + 4 H+ + O-Succinylbenzoyl-CoA <-> Succinyl-CoA + Benzoyl-CoA  (cytosol)

2. Succinyl:benzoate CoA transferase (SUCBZT1)
   4 H+ + Succinyl-CoA + Benzoate <-> Succinate + Benzoyl-CoA  (cytosol)
   Genes: WP_092023161.1

3. Succinyl:4-hydroxybenzoate CoA transferase (SUCBZT2)
   4-Hydroxybenzoate + Succinyl-CoA <-> Succinate + 4 hydroxybenoyl CoA  (cytosol)
   Genes: WP_092023161.1

4. Benzyl alcohol dehydrogenase (BZALDH), EC 1.1.1.90
   NAD+ + Benzyl alcohol <-> H+ + NADH + Benzaldehyde  (cytosol)
   Genes: WP_092020720.1

5. Benzaldehyde dehydrogenase (BZDH), EC 1.2.1.29
   H2O + NAD+ + Benzaldehyde -> 2 H+ + NADH + Benzoate  (cytosol)